1-deoxy-D-xylulose 5-phosphate biosynthesis in Planococcus maitriensis

Class: Metabolic intermediate biosynthesis. Proteins placed by automatic annotation (unreviewed entries).

Sub-pathway: 1-deoxy-D-xylulose 5-phosphate from D-glyceraldehyde 3-phosphate and pyruvate
Step 1 of 1: 1-deoxy-D-xylulose-5-phosphate synthase (EC 2.2.1.7). Genes: dxs (DP119_07140, A0A365K711)
  D-glyceraldehyde 3-phosphate + pyruvate + H(+) = 1-deoxy-D-xylulose 5-phosphate + CO2 [RHEA:12605]
